Glycogen biosynthesis in Pseudoramibacter porci

Class: Glycan biosynthesis. Proteins placed by automatic annotation (unreviewed entries).

Member: glucose-1-phosphate adenylyltransferase (EC 2.7.7.27). Genes: glgC (FYJ52_01545, A0A7X2NEI1)
  alpha-D-glucose 1-phosphate + ATP + H(+) = ADP-alpha-D-glucose + diphosphate [RHEA:12120]
Member: starch synthase (EC 2.4.1.21). Genes: glgA (FYJ52_01535, A0A7X2NEH1)
  [(1->4)-alpha-D-glucosyl](n) + ADP-alpha-D-glucose = [(1->4)-alpha-D-glucosyl](n+1) + ADP + H(+) [RHEA:18189]
Other members. Genes: glgB (FYJ52_01555, A0A7X2NES3), glgB (FYJ52_02935, A0A7X2NF67)
